Fatty acid biosynthesis in Bacillus methanolicus PB1

Class: Lipid metabolism. Proteins placed by automatic annotation (unreviewed entries).

Member: beta-ketoacyl-[acyl-carrier-protein] synthase III (EC 2.3.1.180); branched-chain beta-ketoacyl-[acyl-carrier-protein] synthase (EC 2.3.1.300). Genes: fabH (PB1_10559, I3DUT3), fabH (PB1_02945, I3E5U1)
  malonyl-[ACP] + acetyl-CoA + H(+) = 3-oxobutanoyl-[ACP] + CO2 + CoA [RHEA:12080]
  2-methylpropanoyl-CoA + malonyl-[ACP] + H(+) = 4-methyl-3-oxopentanoyl-[ACP] + CO2 + CoA [RHEA:42268]
  butanoyl-CoA + malonyl-[ACP] + H(+) = 3-oxohexanoyl-[ACP] + CO2 + CoA [RHEA:42248]
  hexanoyl-CoA + malonyl-[ACP] + H(+) = 3-oxooctanoyl-[ACP] + CO2 + CoA [RHEA:42256]
  3-methylbutanoyl-CoA + malonyl-[ACP] + H(+) = 5-methyl-3-oxohexanoyl-[ACP] + CO2 + CoA [RHEA:42272]
  propanoyl-CoA + malonyl-[ACP] + H(+) = 3-oxopentanoyl-[ACP] + CO2 + CoA [RHEA:42244]
  (2S)-2-methylbutanoyl-CoA + malonyl-[ACP] + H(+) = (4S)-4-methyl-3-oxohexanoyl-[ACP] + CO2 + CoA [RHEA:42276]
  heptanoyl-CoA + malonyl-[ACP] + H(+) = 3-oxononanoyl-[ACP] + CO2 + CoA [RHEA:42260]
  pentanoyl-CoA + malonyl-[ACP] + H(+) = 3-oxoheptanoyl-[ACP] + CO2 + CoA [RHEA:42252]
Member: 3-oxoacyl-[acyl-carrier-protein] reductase (EC 1.1.1.100). Genes: fabG2 (PB1_01265, I3E4W1)
  a (3R)-hydroxyacyl-[ACP] + NADP(+) = a 3-oxoacyl-[ACP] + NADPH + H(+) [RHEA:17397]
Member: beta-ketoacyl-[acyl-carrier-protein] synthase I (EC 2.3.1.41); beta-ketoacyl-[acyl-carrier-protein] synthase II (EC 2.3.1.179). Genes: PB1_02940 (I3E5U0)
  a fatty acyl-[ACP] + malonyl-[ACP] + H(+) = a 3-oxoacyl-[ACP] + holo-[ACP] + CO2 [RHEA:22836]
  (9Z)-hexadecenoyl-[ACP] + malonyl-[ACP] + H(+) = 3-oxo-(11Z)-octadecenoyl-[ACP] + holo-[ACP] + CO2 [RHEA:55040]
Other members. Genes: PB1_14709 (I3DX47), acpP (PB1_01260, I3E4W0)
